Pathway: Cysteine and methionine metabolism - Cutibacterium equinum
KEGG pathway cequ00270
Organism: Cutibacterium equinum (Prokaryotes > Bacteria > Actinomycetota > Cutibacterium)
Projected from a reference pathway through KEGG orthologs, so not all of it need apply to this organism.
Class: Metabolism > Amino acid metabolism

Cysteine and methionine are sulfur-containing amino acids. Cysteine is synthesized from serine through different pathways in different organism groups. In bacteria and plants, cysteine is converted from serine (via acetylserine) by transfer of hydrogen sulfide. In animals, methionine-derived homocysteine is used as sulfur source and its condensation product with serine (cystathionine) is converted to cysteine. Cysteine is metabolized to pyruvate in multiple routes. Methionine is an essential amino acid, which animals cannot synthesize. In bacteria and plants, methionine is synthesized from aspartate. S-Adenosylmethionine (SAM), synthesized from methionine and ATP, is a methyl group donor in many important transfer reactions including DNA methylation for regulation of gene expression. SAM may also be used to regenerate methionine in the methionine salvage pathway.

Cysteine biosynthesis, serine => cysteine (module M00021, complete in this genome):
(1) L-Serine <=> O-Acetyl-L-serine. L-Serine + Acetyl-CoA <=> O-Acetyl-L-serine + CoA (R00586, EC 2.3.1.30). Catalysed by serine O-acetyltransferase: cysE (O6R08_08025).
(2) O-Acetyl-L-serine + Hydrogen sulfide => L-Cysteine. O-Acetyl-L-serine + Hydrogen sulfide <=> L-Cysteine + Acetate (R00897, EC 2.5.1.47). Catalysed by cysteine synthase: cysK (O6R08_04310).

Methionine biosynthesis, aspartate => homoserine => methionine (module M00017, partly present):
(1) L-Aspartate => 4-Phospho-L-aspartate. ATP + L-Aspartate <=> ADP + 4-Phospho-L-aspartate (R00480, EC 2.7.2.4). Catalysed by aspartate kinase: O6R08_10085.
(2) 4-Phospho-L-aspartate => L-Aspartate 4-semialdehyde. L-Aspartate 4-semialdehyde + Orthophosphate + NADP+ <=> 4-Phospho-L-aspartate + NADPH + H+ (R02291, EC 1.2.1.11). Catalysed by aspartate-semialdehyde dehydrogenase: O6R08_01415.
(3) L-Aspartate 4-semialdehyde <=> L-Homoserine. L-Homoserine + NAD+ <=> L-Aspartate 4-semialdehyde + NADH + H+ (R01773, EC 1.1.1.3). Catalysed by homoserine dehydrogenase: O6R08_05690. Alternatively: L-Homoserine + NADP+ <=> L-Aspartate 4-semialdehyde + NADPH + H+ (R01775, EC 1.1.1.3). Catalysed by homoserine dehydrogenase: O6R08_05690.
(4) L-Homoserine <=> O-Succinyl-L-homoserine. Reaction R01777. No gene is listed for this step.
(5) O-Succinyl-L-homoserine => L-Cystathionine. Reaction R03260. No gene is listed for this step.
(6) From the product of step 3: L-Homoserine => O-Phospho-L-homoserine. ATP + L-Homoserine <=> ADP + O-Phospho-L-homoserine (R01771, EC 2.7.1.39). Catalysed by homoserine kinase: thrB (O6R08_05680).
(7) O-Phospho-L-homoserine => L-Cystathionine. Reaction R13363. No gene is listed for this step.
(8) L-Cystathionine => L-Homocysteine. L-Cystathionine + H2O <=> L-Homocysteine + Ammonia + Pyruvate (R01286, EC 4.4.1.13). Catalysed by cysteine-S-conjugate beta-lyase: O6R08_10260.
(9) L-Homocysteine => L-Methionine. Reaction R00946 or R04405. No gene is listed for this step.

Cysteine biosynthesis, methionine => cysteine (module M00609, partly present):
(1) L-Methionine => S-Adenosyl-L-methionine. Orthophosphate + Diphosphate + S-Adenosyl-L-methionine <=> ATP + L-Methionine + H2O (R00177, EC 2.5.1.6). Catalysed by S-adenosylmethionine synthetase: metK (O6R08_05350).
(2) S-Adenosyl-L-methionine => S-Adenosyl-L-homocysteine. Reaction R10404. No gene is listed for this step.
(3) S-Adenosyl-L-homocysteine => S-Ribosyl-L-homocysteine. S-Adenosyl-L-homocysteine + H2O <=> S-Ribosyl-L-homocysteine + Adenine (R00194, EC 3.2.2.9). Catalysed by adenosylhomocysteine nucleosidase: O6R08_04930.
(4) S-Ribosyl-L-homocysteine => L-Homocysteine. S-Ribosyl-L-homocysteine <=> (S)-4,5-Dihydroxypentane-2,3-dione + L-Homocysteine (R01291, EC 4.4.1.21). Catalysed by S-ribosylhomocysteine lyase: O6R08_01960.
(5) L-Homocysteine => L-Cystathionine. Reaction R10305. No gene is listed for this step.
(6) L-Cystathionine <=> L-Cysteine. Reaction R01001. No gene is listed for this step.

Further reactions:
- 5'-Methylthioadenosine => 5-Methylthio-D-ribose. 5'-Methylthioadenosine + H2O <=> Adenine + 5-Methylthio-D-ribose (R01401, EC 3.2.2.9). Catalysed by adenosylhomocysteine nucleosidase: O6R08_04930.
- 5'-Methylthioadenosine => S-Methyl-5-thio-D-ribose 1-phosphate. 5'-Methylthioadenosine + Orthophosphate <=> Adenine + S-Methyl-5-thio-D-ribose 1-phosphate (R01402, EC 2.4.2.28). Catalysed by purine-nucleoside/S-methyl-5'-thioadenosine phosphorylase / adenosine deaminase: O6R08_03515.
- 2-Oxobutanoate <=> (S)-2-Aminobutanoate. (S)-2-Aminobutanoate + 2-Oxoglutarate <=> 2-Oxobutanoate + L-Glutamate (R10991, EC 2.6.1.42). Catalysed by branched-chain amino acid aminotransferase: O6R08_06180.
- L-Cysteine <=> Pyruvate. L-Cysteine + H2O <=> Hydrogen sulfide + Pyruvate + Ammonia (R00782, EC 4.4.1.13). Catalysed by cysteine-S-conjugate beta-lyase: O6R08_10260.
- Mercaptopyruvate => 3-Mercaptolactate. 3-Mercaptolactate + NAD+ <=> Mercaptopyruvate + NADH + H+ (R03104, EC 1.1.1.27). Catalysed by L-lactate dehydrogenase: O6R08_03920, O6R08_08945, O6R08_08950.
- L-Cystine => Thiocysteine. L-Cystine + H2O <=> Pyruvate + Ammonia + Thiocysteine (R02408, EC 4.4.1.13). Catalysed by cysteine-S-conjugate beta-lyase: O6R08_10260.
- L-Serine => Dehydroalanine. L-Serine <=> Dehydroalanine + H2O (R00590, EC 4.3.1.17). Catalysed by L-serine dehydratase: O6R08_01765.
- O-Phospho-L-serine <=> 3-Phosphonooxypyruvate. O-Phospho-L-serine + 2-Oxoglutarate <=> 3-Phosphonooxypyruvate + L-Glutamate (R04173, EC 2.6.1.52). Catalysed by phosphoserine aminotransferase: serC (O6R08_02110).
- 3-Phosphonooxypyruvate <=> 3-Phospho-D-glycerate. 3-Phospho-D-glycerate + NAD+ <=> 3-Phosphonooxypyruvate + NADH + H+ (R01513, EC 1.1.1.95). Catalysed by D-3-phosphoglycerate dehydrogenase / 2-oxoglutarate reductase: serA (O6R08_05780).
- O-Phospho-L-serine => L-Cysteine. O-Phospho-L-serine + Hydrogen sulfide <=> L-Cysteine + Orthophosphate (R07274, EC 2.5.1.47). Catalysed by cysteine synthase: cysK.
- (2R)-3-Sulfolactate <=> 3-Sulfopyruvate. (2R)-3-Sulfolactate + NAD+ <=> 3-Sulfopyruvate + NADH + H+ (R07136, EC 1.1.1.37). Catalysed by malate dehydrogenase: O6R08_07910.

Modules complete in this genome:
- Cysteine biosynthesis, serine => cysteine (M00021)
